9749 (GEMsforTrophicLevels): Steroid metabolism
Organism: Delphinapterus leucas
64 reactions and 55 genes.

1. 3Alpha, 7Alpha, 12Alpha-Trihydroxy-5Beta-Cholest-24-Enoyl Coenzyme A Hydratase, EC 4.2.1.107
   3alpha,7alpha,12alpha-trihydroxy-5beta-cholest-24-enoyl-CoA + H2O → (24R,25R)3alpha,7alpha,12alpha,24-tetrahydroxy-5beta-cholestanoyl-CoA  (mitochondria)
   Genes: EHHADH and ACAA1 and HSD17B4
   Evidence: PMID 10709654

2. 3-Hydroxyacyl Coenzyme A Dehydrogenase, EC 1.1.1.35, 1.1.1.211
   (24R,25R)3alpha,7alpha,12alpha,24-tetrahydroxy-5beta-cholestanoyl-CoA + NAD+ ⇌ 3alpha,7alpha,12alpha-trihydroxy-5beta-24-oxocholestanoyl-CoA + H+ + NADH  (mitochondria)
   Genes: HADHA and HSD17B10 and HADH
   Evidence: PMID 10709654

3. HMR_1920, EC 3.1.6.2
   cholesterol-sulfate + H2O → cholesterol + H+ + sulfate  (cytosol)
   Genes: STS
   Evidence: PMID 1606923, 10049998

4. HMR_1924
   cholesterol + STAR → cholesterol-STAR  (cytosol)
   Genes: STARD10 or STARD7 or STARD6 or STAR or STARD5 or STARD13 or STARD8 or STARD4
   Evidence: PMID 15897605

5. HMR_1932, EC 1.14.15.6
   cholesterol + 2 H+ + O2 + 2 reduced adrenal ferredoxin → 20-hydroxycholesterol + H2O + 2 oxidized adrenal ferredoxin  (cytosol)
   Genes: CYP11A1

6. HMR_1933, EC 1.14.99.9
   20-hydroxycholesterol + H+ + NADPH + O2 → 17alpha,20alpha-dihydroxycholesterol + H2O + NADP+  (cytosol)
   Genes: CYP17A1

7. HMR_1934, EC 1.14.15.6
   17alpha,20alpha-dihydroxycholesterol + 4 H+ + 2 O2 + 4 reduced adrenal ferredoxin → 17alpha-hydroxypregnenolone + 3 H2O + isocaproic-aldehyde + 4 oxidized adrenal ferredoxin  (cytosol)
   Genes: CYP11A1

8. 17Alpha-Hydroxypregnenolone, Hydrogen-Donor:Oxygen Oxidoreductase (21-Hydroxylating), EC 1.14.99.10
   17alpha-hydroxypregnenolone + H+ + NADPH + O2 → 17alpha,21-dihydroxypregnenolone + H2O + NADP+  (cytosol)
   Genes: CYP21A2

9. HMR_1931, EC 1.1.1.21
   H+ + isocaproic-aldehyde + NADPH → 4-methylpentan-1-ol + NADP+  (cytosol)
   Genes: AKR1B1
   Evidence: PMID 8645003

10. HMR_1935, EC 1.14.15.6
   20-hydroxycholesterol + 2 H+ + O2 + 2 reduced adrenal ferredoxin → 20alpha,22beta dihydroxycholesterol + H2O + 2 oxidized adrenal ferredoxin  (cytosol)
   Genes: CYP11A1

11. HMR_1926
   cholesterol-STAR → cholesterol + STAR  (mitochondria)
   Evidence: PMID 16973755

12. HMR 1927, EC 1.14.13.-
   cholesterol + H+ + NADPH + O2 → 22beta-hydroxycholesterol + H2O + NADP+  (mitochondria)
   Genes: COQ6 or CYP4V2 or CYP2E1
   Evidence: PMID 9578606, 3024157

13. 22Beta-Hydroxycholesterol:Oxygen Oxidoreductase (Side-Chain-Cleaving), EC 1.14.15.16
   22beta-hydroxycholesterol + H+ + NADPH + O2 → 20alpha,22beta dihydroxycholesterol + H2O + NADP+  (mitochondria)
   Genes: CYP11A1
   Evidence: PMID 3024157, 9578606

14. 20Alpha, 22Beta-Dihydroxycholesterol, Ferredoxin:Oxygen Oxidoreductase (Side-Chain-Cleaving), EC 1.14.15.16
   20alpha,22beta dihydroxycholesterol + H+ + NADPH + O2 → 2 H2O + isocaproic-aldehyde + NADP+ + pregnenolone  (mitochondria)
   Genes: CYP11A1
   Evidence: PMID 9578606, 3024157

15. HMR_7935, EC 1.14.15.6
   cholesterol + H+ + NADPH + 2 O2 → 2 H2O + isocaproic-aldehyde + NADP+ + pregnenolone  (mitochondria)
   Genes: CYP11A1

16. Formation of 21-hydroxypregnenolone, EC 1.14.99.10
   H+ + NADPH + O2 + pregnenolone → 21-hydroxypregnenolone + H2O + NADP+  (cytosol)
   Genes: CYP21A2

17. HMR_1943, EC 1.14.13.100
   H+ + NADPH + O2 + pregnenolone → 7alpha-hydroxypregnenolone + H2O + NADP+  (cytosol)
   Genes: CYP7B1

18. 21-Deoxycortisol, Hydrogen-Donor:Oxygen Oxidoreductase (21-Hydroxylating), EC 1.14.99.10
   cortisol + H2O + NADP+ → 21-deoxycortisol + H+ + NADPH + O2  (cytosol)
   Genes: CYP21A2

19. Steroid, Hydrogen-Donor:Oxygen Oxidoreductase (17-Alpha-Hydroxylating), EC 1.14.99.9
   21-deoxycortisol + H2O + NADP+ → 11beta-hydroxyprogesterone + H+ + NADPH + O2  (cytosol)
   Genes: CYP17A1

20. 11Beta-Hydroxyprogesterone, Hydrogen-Donor:Oxygen Oxidoreductase (21-Hydroxylating), EC 1.14.99.10
   11beta-hydroxyprogesterone + H+ + NADPH + O2 → corticosterone + H2O + NADP+  (cytosol)
   Genes: CYP21A2

21. Transferred to 1.3.1.30 And 1.3.1.22
   5alpha-pregnane-3,20-dione + NADP+ ⇌ H+ + NADPH + progesterone  (cytosol)
   Genes: SRD5A1 or SRD5A3 or SRD5A2

22. Steroid 21-Monooxygenase, EC 1.14.99.10
   H+ + NADPH + O2 + progesterone → 11-deoxycorticosterone + H2O + NADP+  (cytosol)
   Genes: CYP21A2
   Evidence: PMID 3487786, 3038528

23. HMR_2005, EC 1.14.99.10
   allopregnanolone + H+ + NADH + O2 → 21-hydroxyallopregnanolone + H2O + NAD+  (cytosol)
   Genes: CYP21A2
   Evidence: PMID 12376740

24. HMR_4766, EC 2.4.1.17
   bilirubin + 2 UDP-glucuronate → bilirubin-bisglucuronoside + 2 UDP  (endoplasmic reticulum)
   Genes: ENSDLEG00000010031 or LOC111171956
   Evidence: PMID 10575553, 12920162, 16399341

25. HMR_6793, EC 1.11.1.8
   iodine + tyrosine → 3-iodo-L-tyrosine + H+ + hydroiodic acid  (cytosol)
   Genes: TPO

26. HMR_6794, EC 1.11.1.8
   3-iodo-L-tyrosine + iodine → 3,5-diiodo-L-tyrosine + H+ + hydroiodic acid  (cytosol)
   Genes: TPO

27. HMR_6795, EC 1.11.1.8
   2 3,5-diiodo-L-tyrosine + H2O2 → dehydroalanine + 2 H2O + thyroxine  (cytosol)
   Genes: TPO

28. HMR_6796, EC 1.11.1.8
   3,5-diiodo-L-tyrosine + 3-iodo-L-tyrosine + H2O2 → dehydroalanine + 2 H2O + triiodothyronine  (cytosol)
   Genes: TPO

29. HMR_7932, EC 1.14.99.10
   H+ + NADPH + O2 + progesterone → 11-deoxycorticosterone + H2O + NADP+  (endoplasmic reticulum)
   Genes: CYP21A2

30. HMR_7937, EC 1.14.99.9
   H+ + NADPH + O2 + progesterone → 17alpha-hydroxyprogesterone + H2O + NADP+  (endoplasmic reticulum)
   Genes: CYP17A1

31. HMR_7928, EC 1.14.99.10
   17alpha-hydroxyprogesterone + H+ + NADPH + O2 → 11-deoxycortisol + H2O + NADP+  (endoplasmic reticulum)
   Genes: CYP21A2

32. HMR_7938, EC 1.14.99.9
   17alpha-hydroxyprogesterone + H+ + NADPH + 0.5 O2 → 4-androstene-3,17-dione + acetaldehyde + H2O + NADP+  (endoplasmic reticulum)
   Genes: CYP17A1

33. HMR_7940
   4-androstene-3,17-dione + NADPH + 2 O2 → estrone + formate + 2 H2O + NADP+  (endoplasmic reticulum)
   Genes: CYP19A1 or ENSDLEG00000000169 or LOC111177818 or LOC111177607 or LOC111180830 or ENSDLEG00000004373 or ENSDLEG00000007349 or CYP2E1 or LOC111170861 or CYP1B1 or ENSDLEG00000014626 or ENSDLEG00000014649 or LOC111181936 or ENSDLEG00000015652 or LOC111182287 or CYP2U1 or CYP2D6 or CYP2J2

34. HMR_7968, EC 1.1.1.62, 1.1.1.64
   estrone + H+ + NADH → estradiol-17beta + NAD+  (endoplasmic reticulum)
   Genes: HSD17B2 or HSD17B6 or HSD17B1 or HSD17B8 or HSD17B7 or HSD17B12

35. HMR_7648, EC 2.4.1.17
   estradiol-17beta + UDP-glucuronate → estradiol-17beta 3-glucuronide + UDP  (endoplasmic reticulum)
   Genes: ENSDLEG00000010031 or LOC111171956

36. ESTRr
   estradiol-17beta + H+ + NADPH + O2 → estriol + H2O + NADP+  (endoplasmic reticulum)

37. 17Beta-Estradiol 17-Dehydrogenase, EC 1.1.1.62, 1.1.1.64
   estrone [endoplasmic reticulum] + H+ [cytosol] + NADPH [endoplasmic reticulum] → estradiol-17beta [endoplasmic reticulum] + NADP+ [endoplasmic reticulum]
   Genes: HSD17B2 or HSD17B6 or HSD17B1 or HSD17B8 or HSD17B7 or HSD17B12
   Evidence: PMID 19027824

38. Testicular 17-Beta-Hydroxysteroid Dehydrogenase, EC 1.1.1.62
   estrone + H+ + NADPH → estradiol-17beta + NADP+  (endoplasmic reticulum)
   Genes: HSD17B7
   Evidence: PMID 12732193

39. HMR_7955, EC 1.1.1.239
   4-androstene-3,17-dione + H+ + NADH → NAD+ + testosterone  (endoplasmic reticulum)
   Genes: HSD17B2 or HSD17B6 or HSD17B8

40. HMR_7941
   NADPH + 2 O2 + testosterone → estradiol-17beta + formate + 2 H2O + NADP+  (endoplasmic reticulum)
   Genes: CYP19A1 or ENSDLEG00000000169 or LOC111177818 or LOC111177607 or LOC111180830 or ENSDLEG00000004373 or ENSDLEG00000007349 or CYP2E1 or LOC111170861 or CYP1B1 or ENSDLEG00000014626 or ENSDLEG00000014649 or LOC111181936 or ENSDLEG00000015652 or LOC111182287 or CYP2U1 or CYP2D6 or CYP2J2

41. HMR_7957, EC 1.14.14.1
   H+ + NADPH + O2 + testosterone → 19-hydroxytestosterone + H2O + NADP+  (endoplasmic reticulum)
   Genes: CYP19A1 or ENSDLEG00000000169 or LOC111177818 or LOC111177607 or LOC111180830 or ENSDLEG00000004373 or ENSDLEG00000007349 or CYP2E1 or LOC111170861 or CYP1B1 or ENSDLEG00000014626 or ENSDLEG00000014649 or LOC111181936 or ENSDLEG00000015652 or LOC111182287 or CYP2U1 or CYP2D6 or CYP2J2

42. HMR_7958, EC 1.14.14.1
   H+ + NADPH + O2 + testosterone → 6beta-hydroxytestosterone + H2O + NADP+  (endoplasmic reticulum)
   Genes: LOC111181936 or ENSDLEG00000015652 or LOC111182287

43. HMR_7942, EC 1.1.1.146
   cortisone + H+ + NADPH ⇌ cortisol + NADP+  (endoplasmic reticulum)
   Genes: HSD11B1

44. HMR_7943, EC 1.1.1.-
   cortisone + H+ + NADH ⇌ cortisol + NAD+  (endoplasmic reticulum)
   Genes: HSD11B2

45. RE2768, EC 2.3.1.65
   cortisol + H+ + NADPH → 11beta-hydroxyandrost-4-ene-3,17-dione + acetaldehyde + H2O + NADP+  (endoplasmic reticulum)
   Genes: CYP17A1
   Evidence: PMID 10049998

46. HMR_7945, EC 3.1.6.2
   estrone 3-sulfate + H2O → estrone + H+ + sulfate  (endoplasmic reticulum)
   Genes: STS

47. Steryl-Sulfatase, EC 3.1.6.2
   H2O + 17alpha-hydroxypregnenolone sulfate ⇌ 17alpha-hydroxypregnenolone + H+ + sulfate  (endoplasmic reticulum)
   Genes: STS
   Evidence: PMID 10049998, 1606923

48. HMR_7936, EC 1.14.99.9
   17alpha-hydroxypregnenolone + H+ + NADPH + 0.5 O2 → acetaldehyde + dehydroepiandrosterone + H2O + NADP+  (endoplasmic reticulum)
   Genes: CYP17A1

49. HMR_7948, EC 3.1.6.2
   H2O + pregnenolone sulfate → H+ + pregnenolone + sulfate  (endoplasmic reticulum)
   Genes: STS

50. HMR_7950, EC 3.1.6.2
   cholesterol-sulfate + H2O → cholesterol + H+ + sulfate  (endoplasmic reticulum)
   Genes: STS

51. HMR_7952, EC 3.1.6.2
   dehydroepiandrosterone sulfate + H2O → dehydroepiandrosterone + H+ + sulfate  (endoplasmic reticulum)
   Genes: STS

52. HMR_7970, EC 1.1.1.270
   androsterone + H+ + NADPH + 1.5 O2 → 16alpha-hydroxydehydroepiandrosterone + 2 H2O + NADP+  (endoplasmic reticulum)
   Genes: HSD17B7

53. HMR_7974, EC 2.8.2.14
   5-alpha-dihydrotestosterone + PAPS → 5alpha-dihydrotestosterone-sulfate + H+ + PAP  (cytosol)
   Genes: ENSDLEG00000001506

54. HMR_7978, EC 2.8.2.14
   PAPS + testosterone → H+ + PAP + testosterone sulfate  (cytosol)
   Genes: ENSDLEG00000001506

55. RE1096, EC 2.4.1.17
   NADPH + O2 + 17alpha-hydroxyprogesterone → acetate + H2O + NADP+ + 4-androstene-3,17-dione  (mitochondria)
   Genes: CYP17A1
   Evidence: PMID 10049998, 7578007

56. Steryl-Sulfatase, EC 3.1.6.2
   H2O + 17alpha-hydroxypregnenolone sulfate ⇌ H+ + sulfate + 17alpha-hydroxypregnenolone  (Golgi apparatus)
   Genes: STS
   Evidence: PMID 10049998, 1606923

57. Steryl-Sulfatase, EC 3.1.6.2
   H2O + cholesterol-sulfate ⇌ cholesterol + H+ + sulfate  (Golgi apparatus)
   Genes: STS
   Evidence: PMID 10049998, 1606923

58. Steryl-Sulfatase, EC 3.1.6.2
   H2O + pregnenolone sulfate ⇌ H+ + sulfate + pregnenolone  (Golgi apparatus)
   Genes: STS
   Evidence: PMID 10049998, 1606923

59. Steryl-Sulfatase, EC 3.1.6.2
   H2O + 17alpha-hydroxypregnenolone sulfate ⇌ H+ + sulfate + 17alpha-hydroxypregnenolone  (lysosome)
   Genes: STS
   Evidence: PMID 10049998, 1606923

60. Steryl-Sulfatase, EC 3.1.6.2
   H2O + cholesterol-sulfate ⇌ cholesterol + H+ + sulfate  (lysosome)
   Genes: STS
   Evidence: PMID 10049998, 1606923

61. Steryl-Sulfatase, EC 3.1.6.2
   H2O + pregnenolone sulfate ⇌ H+ + sulfate + pregnenolone  (lysosome)
   Genes: STS
   Evidence: PMID 10049998, 1606923

62. RE1134, EC 2.4.1.17
   NADPH + O2 + 17alpha-hydroxypregnenolone → acetate + H2O + NADP+ + dehydroepiandrosterone  (mitochondria)
   Genes: CYP17A1
   Evidence: PMID 10049998, 7578007

63. Hydroxylation of Androst-4-Ene-3, 17-Dione, EC 1.14.14.1
   4-androstene-3,17-dione + H+ + NADPH + O2 → H2O + NADP+ + 19-Hydroxyandrost-4-Ene-3,17-Dione  (cytosol)
   Genes: CYP2D6
   Evidence: PMID 21962087

64. ESTR2r, EC 6.2.1.2
   16alpha-hydroxyestrone + H+ + NADH → estriol + NAD+  (endoplasmic reticulum)